MapMan bin: Cell cycle organisation > mitosis and meiosis > sister chromatid separation > cohesin regulator complex > component SCC3
Species: Durio zibethinus
Database: MapMan bin assignment (PLAZA 5.0)
Identifier: 13.3.4.1.5
Parent bin: Cell cycle organisation > mitosis and meiosis > sister chromatid separation > cohesin regulator complex

Genes assigned to this bin (1):
- Duzib138G0788
